# Butanoate metabolism - Legionella waltersii
KEGG pathway lwa00650
Organism: Legionella waltersii (Prokaryotes > Bacteria > other Gammaproteobacteria > Legionella)
The steps and any description are KEGG's general ones. This genome's genes are matched to them by orthology.
Class: Metabolism > Carbohydrate metabolism

Ketone body biosynthesis, acetyl-CoA => acetoacetate/3-hydroxybutyrate/acetone (module M00088, partly present):
1. Acetyl-CoA <=> Acetoacetyl-CoA. 2 Acetyl-CoA <=> CoA + Acetoacetyl-CoA (R00238, EC 2.3.1.9). Catalysed by acetyl-CoA C-acetyltransferase: pcaF_2 (SAMEA4504053_1825), paaJ (SAMEA4504053_2017).
2. Acetoacetyl-CoA + Acetyl-CoA => (S)-3-Hydroxy-3-methylglutaryl-CoA. Reaction R01978. No gene is listed for this step.
3. (S)-3-Hydroxy-3-methylglutaryl-CoA => Acetoacetate + Acetyl-CoA. (S)-3-Hydroxy-3-methylglutaryl-CoA <=> Acetyl-CoA + Acetoacetate (R01360, EC 4.1.3.4). Catalysed by hydroxymethylglutaryl-CoA lyase: leuA (SAMEA4504053_2022).
4. Acetoacetate <=> (R)-3-Hydroxybutanoate. (R)-3-Hydroxybutanoate + NAD+ <=> Acetoacetate + NADH + H+ (R01361, EC 1.1.1.30). Catalysed by 3-hydroxybutyrate dehydrogenase: bdhA (SAMEA4504053_2556).
5. From the product of step 3: Acetoacetate => Acetone. Acetoacetate <=> Acetone + CO2 (R01366, EC 4.1.1.4). Catalysed by acetoacetate decarboxylase: adc (SAMEA4504053_0998).

GABA (gamma-Aminobutyrate) shunt (module M00027, partly present):
1. L-Glutamate => 4-Aminobutanoate. Reaction R00261. No gene is listed for this step.
2. 4-Aminobutanoate <=> Succinate semialdehyde. 4-Aminobutanoate + 2-Oxoglutarate <=> Succinate semialdehyde + L-Glutamate (R01648, EC 2.6.1.19). Catalysed by 4-aminobutyrate aminotransferase / (S)-3-amino-2-methylpropionate transaminase / 5-aminovalerate transaminase: gabT (SAMEA4504053_0565).
3. Succinate semialdehyde => Succinate. Succinate semialdehyde + NAD+ + H2O <=> Succinate + NADH + H+ (R00713, EC 1.2.1.16). Catalysed by succinate-semialdehyde dehydrogenase / glutarate-semialdehyde dehydrogenase: sad_1 (SAMEA4504053_1811). Alternatively: Succinate semialdehyde + NADP+ + H2O <=> Succinate + NADPH + H+ (R00714, EC 1.2.1.16, 1.2.1.79). Catalysed by succinate-semialdehyde dehydrogenase / glutarate-semialdehyde dehydrogenase: sad_1.

Further reactions:
- Acetoacetate => Acetoacetyl-CoA. ATP + Acetoacetate + CoA <=> AMP + Diphosphate + Acetoacetyl-CoA (R01357, EC 6.2.1.16). Catalysed by acetoacetyl-CoA synthetase: acsA (SAMEA4504053_2023).
- Succinate <=> Fumarate. Quinone + Succinate <=> Hydroquinone + Fumarate (R02164, EC 1.3.5.1). Catalysed by succinate dehydrogenase flavoprotein subunit: sdhA (SAMEA4504053_0860); succinate dehydrogenase iron-sulfur subunit: sdhB (SAMEA4504053_0861); succinate dehydrogenase cytochrome b subunit: sdhC (SAMEA4504053_0858); succinate dehydrogenase membrane anchor subunit: sdhD (SAMEA4504053_0859).
- Pyruvate => Acetyl-CoA. 2 Reduced ferredoxin + Acetyl-CoA + CO2 + 2 H+ <=> 2 Oxidized ferredoxin + Pyruvate + CoA (R01196, EC 1.2.7.11). Catalysed by 2-oxoglutarate/2-oxoacid ferredoxin oxidoreductase subunit alpha: porA (SAMEA4504053_2225); 2-oxoglutarate/2-oxoacid ferredoxin oxidoreductase subunit beta: SAMEA4504053_2224.
- Crotonoyl-CoA <=> (S)-3-Hydroxybutanoyl-CoA. (S)-3-Hydroxybutanoyl-CoA <=> Crotonoyl-CoA + H2O (R03026, EC 4.2.1.150, 4.2.1.17). Catalysed by short-chain-enoyl-CoA hydratase: echA8_1 (SAMEA4504053_1197); 3-hydroxyacyl-CoA dehydrogenase / enoyl-CoA hydratase / 3-hydroxybutyryl-CoA epimerase: yfcX (SAMEA4504053_1824).
- (S)-3-Hydroxybutanoyl-CoA <=> Acetoacetyl-CoA. (S)-3-Hydroxybutanoyl-CoA + NAD+ <=> Acetoacetyl-CoA + NADH + H+ (R01975, EC 1.1.1.35). Catalysed by 3-hydroxyacyl-CoA dehydrogenase / enoyl-CoA hydratase / 3-hydroxybutyryl-CoA epimerase: yfcX; 3-hydroxyacyl-CoA dehydrogenase: SAMEA4504053_1529.
- (S)-3-Hydroxybutanoyl-CoA <=> Acetoacetyl-CoA. (S)-3-Hydroxybutanoyl-CoA + NADP+ <=> Acetoacetyl-CoA + NADPH + H+ (R01976, EC 1.1.1.157). Catalysed by 3-hydroxybutyryl-CoA dehydrogenase: fadB (SAMEA4504053_0080).
- (S)-3-Hydroxybutanoyl-CoA <=> (R)-3-Hydroxybutanoyl-CoA (R03276, EC 5.1.2.3). Catalysed by 3-hydroxyacyl-CoA dehydrogenase / enoyl-CoA hydratase / 3-hydroxybutyryl-CoA epimerase: yfcX.
- (R)-3-Hydroxybutanoyl-CoA <=> Acetoacetyl-CoA. (R)-3-Hydroxybutanoyl-CoA + NADP+ <=> Acetoacetyl-CoA + NADPH + H+ (R01977, EC 1.1.1.36). Catalysed by acetoacetyl-CoA reductase: fabG_1 (SAMEA4504053_0234), fabG_2 (SAMEA4504053_0250), fabG_3 (SAMEA4504053_0291), fabG_4 (SAMEA4504053_0883), fabG_5 (SAMEA4504053_0884).
- (R)-3-Hydroxybutanoyl-CoA <=> Poly-beta-hydroxybutyrate. n (R)-3-Hydroxybutanoyl-CoA <=> Poly-beta-hydroxybutyrate + n CoA (R04254, EC 2.3.1.304). Catalysed by poly[(R)-3-hydroxyalkanoate] polymerase subunit PhaC: phbC_1 (SAMEA4504053_0242), phbC_2 (SAMEA4504053_0931), phbC_3 (SAMEA4504053_2503).
